Organism: Alicyclobacillus hesperidum. Proteins placed by automatic annotation (unreviewed entries).

Sub-pathway: isopentenyl diphosphate from 1-deoxy-D-xylulose 5-phosphate
Step 1 of 6: 1-deoxy-D-xylulose-5-phosphate reductoisomerase (EC 1.1.1.267). Genes: dxr (SAMN04489725_10480, A0A1H2SIK7)
  2-C-methyl-D-erythritol 4-phosphate + NADP(+) = 1-deoxy-D-xylulose 5-phosphate + NADPH + H(+) [RHEA:13717]
Step 3 of 6: 4-(cytidine 5'-diphospho)-2-C-methyl-D-erythritol kinase (EC 2.7.1.148). Genes: ispE (SAMN04489725_10632, A0A1H2TN12)
  4-CDP-2-C-methyl-D-erythritol + ATP = 4-CDP-2-C-methyl-D-erythritol 2-phosphate + ADP + H(+) [RHEA:18437]
Step 4 of 6: 2-C-methyl-D-erythritol 2,4-cyclodiphosphate synthase (EC 4.6.1.12). Genes: ispF (SAMN04489725_11111, A0A1H2VHH1)
  4-CDP-2-C-methyl-D-erythritol 2-phosphate = 2-C-methyl-D-erythritol 2,4-cyclic diphosphate + CMP [RHEA:23864]
Step 5 of 6: (E)-4-hydroxy-3-methylbut-2-enyl-diphosphate synthase (flavodoxin) (EC 1.17.7.3). Genes: ispG (SAMN04489725_103150, A0A1H2RWB2)
  (2E)-4-hydroxy-3-methylbut-2-enyl diphosphate + oxidized [flavodoxin] + H2O + 2 H(+) = 2-C-methyl-D-erythritol 2,4-cyclic diphosphate + reduced [flavodoxin] [RHEA:43604]
Step 6 of 6: 4-hydroxy-3-methylbut-2-enyl diphosphate reductase (EC 1.17.7.4). Genes: ispH (SAMN04489725_102212, A0A1H2R9D8), ispH (SAMN04489725_10369, A0A1H2RNC3)
  dimethylallyl diphosphate + 2 oxidized [2Fe-2S]-[ferredoxin] + H2O = (2E)-4-hydroxy-3-methylbut-2-enyl diphosphate + 2 reduced [2Fe-2S]-[ferredoxin] + 2 H(+) [RHEA:24825]
  isopentenyl diphosphate + 2 oxidized [2Fe-2S]-[ferredoxin] + H2O = (2E)-4-hydroxy-3-methylbut-2-enyl diphosphate + 2 reduced [2Fe-2S]-[ferredoxin] + 2 H(+) [RHEA:24488]

Pathway: isopentenyl diphosphate biosynthesis via DXP pathway (isoprenoid biosynthesis) in Alicyclobacillus hesperidum.
